External stimuli response > virus > virus infection
Marchantia polymorpha, MapMan bin assignment (MapMan store resource 538)

Identifier: 26.11.3
Parent bin: External stimuli response > virus
Child terms with annotated genes: External stimuli response > virus > virus infection > susceptibility factor (EXA1) (1); External stimuli response > virus > virus infection > resistance factor (BTR1) (1)

External stimuli response > virus > virus infection > susceptibility factor (EXA1) (1):
mapoly0013s0059

External stimuli response > virus > virus infection > resistance factor (BTR1) (1):
mapoly0060s0047
